One subsystem of Path2Models BMID000000141266, a genome-scale metabolic model of Candida glabrata (strain ATCC 2001 / CBS 138 / JCM 3761 / NBRC 0622 / NRRL Y-65): 4 reactions and 1 gene.
The model assigns no subsystems; reactions are grouped by the KEGG pathway of their KEGG reaction, so a group may be only a fragment of its pathway. Arrows are two-way because the pipeline did not curate directions.

1. Estradiol-17beta:NAD+ 17-oxidoreductase, EC 1.1.1.51, 1.1.1.62
   H(+) + NADH(2-) + estrone <-> 17beta-estradiol + NAD(+)  (intracellular)
   Genes: CAGL0H07513g
   KEGG R02352

2. Estradiol-17beta:NADP+ 17-oxidoreductase, EC 1.1.1.51, 1.1.1.62
   H(+) + estrone + NADPH <-> 17beta-estradiol + NADP(+)  (intracellular)
   Genes: CAGL0H07513g
   KEGG R02353

3. Estriol:NADP+ 17-oxidoreductase, EC 1.1.1.62
   H(+) + 16alpha-hydroxyestrone + NADPH <-> estriol + NADP(+)  (intracellular)
   Genes: CAGL0H07513g
   KEGG R04682

4. Estriol:NAD+ 17-oxidoreductase, EC 1.1.1.62
   H(+) + NADH(2-) + 16alpha-hydroxyestrone <-> estriol + NAD(+)  (intracellular)
   Genes: CAGL0H07513g
   KEGG R04681

Subsystem: Steroid hormone biosynthesis